Pathway: Nitrotoluene degradation - Thiomonas intermedia
KEGG pathway tin00633
Organism: Thiomonas intermedia (Prokaryotes > Bacteria > Betaproteobacteria > Thiomonas)
The steps and any description are KEGG's general ones. This genome's genes are matched to them by orthology.
Class: Metabolism > Xenobiotics biodegradation and metabolism

[Reactions]
* Trinitrotoluene => 4-Hydroxylamino-2,6-dinitrotoluene. Trinitrotoluene + 2 NADPH + 2 H+ <=> 4-Hydroxylamino-2,6-dinitrotoluene + 2 NADP+ + H2O (R08014, EC 1.-.-.-). Catalysed by N-ethylmaleimide reductase: Tint_1302.
* 2,4-Diamino-6-nitrotoluene <=> 2,4-Diamino-6-hydroxylaminotoluene (R08034, EC 1.12.99.6). Catalysed by hydrogenase large subunit: Tint_3076; hydrogenase small subunit: Tint_3077; uptake hydrogenase small subunit: Tint_3089; uptake hydrogenase large subunit: Tint_3090.
* Trinitrotoluene => 4-Hydroxylamino-2,6-dinitrotoluene. Trinitrotoluene + 2 NADH + 2 H+ <=> 4-Hydroxylamino-2,6-dinitrotoluene + 2 NAD+ + H2O (R08017, EC 1.-.-.-). Catalysed by N-ethylmaleimide reductase: Tint_1302.
* Trinitrotoluene => 2-Hydroxylamino-4,6-dinitrotoluene. Trinitrotoluene + 2 NADH + 2 H+ <=> 2-Hydroxylamino-4,6-dinitrotoluene + 2 NAD+ + H2O (R08042, EC 1.-.-.-). Catalysed by N-ethylmaleimide reductase: Tint_1302.
